One subsystem of AGORA2 Paenibacillus sp JDR 2, a genome-scale metabolic model of Paenibacillus sp JDR 2, version 2.01: 3 reactions and 4 genes.
Reactions are grouped by the subsystem they have in other AGORA2 strains.

1. 6, 7-Dihydropteridine Reductase, EC 1.5.1.34
   6,7-dihydrobiopterin + proton + Nicotinamide adenine dinucleotide - reduced => Nicotinamide adenine dinucleotide + 5,6,7,8-tetrahydrobiopterin  (cytoplasm)
   Genes: PJDR2_RS23080 or PJDR2_RS31130 or PJDR2_RS22425

2. GTP Cyclohydrolase I, EC 3.5.4.16
   GTP + Water => 7,8-dihydroneopterin 3-triphosphate(4-) + Formate + proton  (cytoplasm)
   Genes: PJDR2_RS04170

3. NADPH:6, 7-Dihydropteridine Oxidoreductase Ec:1.5.1.34
   6,7-dihydrobiopterin + proton + Nicotinamide adenine dinucleotide phosphate - reduced => Nicotinamide adenine dinucleotide phosphate + 5,6,7,8-tetrahydrobiopterin  (cytoplasm)
   Genes: PJDR2_RS31130 or PJDR2_RS22425 or PJDR2_RS23080

Subsystem: Tetrahydrobiopterin metabolism